Gluconeogenesis in Aurantimonas endophytica

Class: Carbohydrate biosynthesis. Proteins placed by automatic annotation (unreviewed entries).

Member: glucose-6-phosphate isomerase (EC 5.3.1.9). Genes: pgi (GGR03_001963, A0A7W6HD21)
  alpha-D-glucose 6-phosphate = beta-D-fructose 6-phosphate [RHEA:11816]
Member: triose-phosphate isomerase (EC 5.3.1.1). Genes: tpiA (GGR03_000539, A0A7W6HAH4)
  D-glyceraldehyde 3-phosphate = dihydroxyacetone phosphate [RHEA:18585]
Member: phosphoenolpyruvate carboxykinase (ATP) (EC 4.1.1.49). Genes: pckA (GGR03_004378, A0A7W6HHD4)
  oxaloacetate + ATP = phosphoenolpyruvate + ADP + CO2 [RHEA:18617]
Member: pyruvate carboxylase (EC 6.4.1.1). Genes: GGR03_002342 (A0A7W6HDL1)
  hydrogencarbonate + pyruvate + ATP = oxaloacetate + ADP + phosphate + H(+) [RHEA:20844]
